Organism: Xanthomonas theicola. Proteins placed by automatic annotation (unreviewed entries).

Sub-pathway: L-glutamate 5-semialdehyde from L-glutamate
Step 1 of 2: glutamate 5-kinase (EC 2.7.2.11). Genes: proB (XthCFBP4691_13895, A0A2S6ZDG2)
  L-glutamate + ATP = L-glutamyl 5-phosphate + ADP [RHEA:14877]
Step 2 of 2: glutamate-5-semialdehyde dehydrogenase (EC 1.2.1.41). Genes: proA (XthCFBP4691_13900, A0A2S6ZD40)
  L-glutamate 5-semialdehyde + phosphate + NADP(+) = L-glutamyl 5-phosphate + NADPH + H(+) [RHEA:19541]

Sub-pathway: L-proline from L-glutamate 5-semialdehyde
Step 1 of 1: pyrroline-5-carboxylate reductase (EC 1.5.1.2). Genes: proC (XthCFBP4691_18445, A0A2S6ZAX4)
  L-proline + NAD(+) = (S)-1-pyrroline-5-carboxylate + NADH + 2 H(+) [RHEA:14105]
  L-proline + NADP(+) = (S)-1-pyrroline-5-carboxylate + NADPH + 2 H(+) [RHEA:14109]

Pathway: L-proline biosynthesis (amino-acid biosynthesis) in Xanthomonas theicola.
